Glutathione metabolism in Marilutibacter spongiae

Class: Sulfur metabolism. Proteins placed by automatic annotation (unreviewed entries).

Member: glutathione gamma-glutamate hydrolase (EC 3.4.19.13); gamma-glutamyltransferase (EC 2.3.2.2). Genes: ggt (H4F98_15730, A0A7W3Y7C0)
  an S-substituted glutathione + H2O = an S-substituted L-cysteinylglycine + L-glutamate [RHEA:59468]
  an N-terminal (5-L-glutamyl)-[peptide] + an alpha-amino acid = 5-L-glutamyl amino acid + an N-terminal L-alpha-aminoacyl-[peptide] [RHEA:23904]
  glutathione + H2O = L-cysteinylglycine + L-glutamate [RHEA:28807]
Member: glutathione gamma-glutamate hydrolase (EC 3.4.19.13); gamma-glutamyltransferase (EC 2.3.2.2). Genes: ggt (H4F98_10660, A0A7W3Y6A5)
  an S-substituted glutathione + H2O = an S-substituted L-cysteinylglycine + L-glutamate [RHEA:59468]
  glutathione + H2O = L-cysteinylglycine + L-glutamate [RHEA:28807]
  an N-terminal (5-L-glutamyl)-[peptide] + an alpha-amino acid = 5-L-glutamyl amino acid + an N-terminal L-alpha-aminoacyl-[peptide] [RHEA:23904]
